Multi-process regulation > TOR (Target Of Rapamycin) signalling > TORC complex > regulatory component LST8
Physcomitrium patens, MapMan bin assignment (PLAZA 5.0)

Identifier: 27.10.1.3
Parent bin: Multi-process regulation > TOR (Target Of Rapamycin) signalling > TORC complex

Genes assigned to this bin (1):
- LOC112288822 (target of rapamycin complex subunit LST8-1)
